Organism: Arabidopsis thaliana
Source: MapMan bin assignment (MapMan store resource 532)

Genes assigned to this bin (1):
- GLDH (L-galactono-1,4-lactone dehydrogenase)

MapMan bin: Redox homeostasis > ascorbate-based redox regulation > ascorbate metabolism > L-galactose biosynthesis pathway > L-galactono-1,4-lactone dehydrogenase (GLDH)
Identifier: 10.5.8.1.8
Parent bin: Redox homeostasis > ascorbate-based redox regulation > ascorbate metabolism > L-galactose biosynthesis pathway
